Organism: Luteitalea pratensis. Proteins placed by automatic annotation (unreviewed entries).

Sub-pathway: L-histidine from 5-phospho-alpha-D-ribose 1-diphosphate
Step 1 of 9: ATP phosphoribosyltransferase (EC 2.4.2.17). Genes: hisG (LuPra_06088, A0A143PX35)
  1-(5-phospho-beta-D-ribosyl)-ATP + diphosphate = 5-phospho-alpha-D-ribose 1-diphosphate + ATP [RHEA:18473]
Step 3 of 9: phosphoribosyl-AMP cyclohydrolase (EC 3.5.4.19); phosphoribosyl-ATP diphosphatase (EC 3.6.1.31). Genes: LuPra_06087 (A0A143PVT2)
  1-(5-phospho-beta-D-ribosyl)-5'-AMP + H2O = 1-(5-phospho-beta-D-ribosyl)-5-[(5-phospho-beta-D-ribosylamino)methylideneamino]imidazole-4-carboxamide [RHEA:20049]
  1-(5-phospho-beta-D-ribosyl)-ATP + H2O = 1-(5-phospho-beta-D-ribosyl)-5'-AMP + diphosphate + H(+) [RHEA:22828]
Step 5 of 9: imidazole glycerol-phosphate synthase (EC 4.3.2.10). Genes: hisF (LuPra_06093, A0A143PWS1)
  5-[(5-phospho-1-deoxy-D-ribulos-1-ylimino)methylamino]-1-(5-phospho-beta-D-ribosyl)imidazole-4-carboxamide + L-glutamine = D-erythro-1-(imidazol-4-yl)glycerol 3-phosphate + 5-amino-1-(5-phospho-beta-D-ribosyl)imidazole-4-carboxamide + L-glutamate + H(+) [RHEA:24793]
Step 5 of 9: imidazole glycerol-phosphate synthase (EC 4.3.2.10); glutaminase (EC 3.5.1.2). Genes: hisH1 (LuPra_06092, A0A143PXM9)
  5-[(5-phospho-1-deoxy-D-ribulos-1-ylimino)methylamino]-1-(5-phospho-beta-D-ribosyl)imidazole-4-carboxamide + L-glutamine = D-erythro-1-(imidazol-4-yl)glycerol 3-phosphate + 5-amino-1-(5-phospho-beta-D-ribosyl)imidazole-4-carboxamide + L-glutamate + H(+) [RHEA:24793]
  L-glutamine + H2O = L-glutamate + NH4(+) [RHEA:15889]
Step 6 of 9: imidazoleglycerol-phosphate dehydratase (EC 4.2.1.19). Genes: hisB (LuPra_06091, A0A143PYD3)
  D-erythro-1-(imidazol-4-yl)glycerol 3-phosphate = 3-(imidazol-4-yl)-2-oxopropyl phosphate + H2O [RHEA:11040]
Step 9 of 9: histidinol dehydrogenase (EC 1.1.1.23). Genes: hisD (LuPra_06089, A0A143PVN0)
  L-histidinol + 2 NAD(+) + H2O = L-histidine + 2 NADH + 3 H(+) [RHEA:20641]

Pathway: L-histidine biosynthesis (amino-acid biosynthesis) in Luteitalea pratensis.
